A KEGG organism pathway
Organism: Caminibacter mediatlanticus (Prokaryotes > Bacteria > Campylobacterota > Caminibacter)
Projected from a reference pathway through KEGG orthologs, so not all of it need apply to this organism.

Reaction sequence 1:
(1) D-Fructose 6-phosphate + D-Glyceraldehyde 3-phosphate <=> D-Erythrose 4-phosphate + D-Xylulose 5-phosphate (R01067, EC 2.2.1.1). Catalysed by transketolase: tkt (FE773_01630).
(2) D-Erythrose 4-phosphate + D-Fructose 6-phosphate <=> Sedoheptulose 7-phosphate + D-Glyceraldehyde 3-phosphate. Sedoheptulose 7-phosphate + D-Glyceraldehyde 3-phosphate <=> D-Erythrose 4-phosphate + D-Fructose 6-phosphate (R08575, EC 2.2.1.2). Catalysed by transaldolase: FE773_04505.
(3) Sedoheptulose 7-phosphate + D-Glyceraldehyde 3-phosphate <=> D-Ribose 5-phosphate + D-Xylulose 5-phosphate (R01641, EC 2.2.1.1). Catalysed by transketolase: tkt.
(4) D-Xylulose 5-phosphate <=> D-Ribulose 5-phosphate. D-Ribulose 5-phosphate <=> D-Xylulose 5-phosphate (R01529, EC 5.1.3.1). Catalysed by ribulose-phosphate 3-epimerase: rpe (FE773_03075).
(5) D-Ribulose 5-phosphate <=> D-Ribose 5-phosphate. D-Ribose 5-phosphate <=> D-Ribulose 5-phosphate (R01056, EC 5.3.1.6). Catalysed by ribose 5-phosphate isomerase B: rpiB (FE773_05300).

Reaction sequence 2 (genes listed for only part of it):
(1) beta-D-Glucose 6-phosphate => D-Glucono-1,5-lactone 6-phosphate. Reaction R02736 or R10907. No gene is listed for this step.
(2) D-Glucono-1,5-lactone 6-phosphate => 6-Phospho-D-gluconate. Reaction R02035. No gene is listed for this step.
(3) 6-Phospho-D-gluconate => D-Ribulose 5-phosphate. Reaction R01528 or R10221. No gene is listed for this step.
(4) D-Ribulose 5-phosphate <=> D-Xylulose 5-phosphate. Reaction R01529 (rpe), as in step 4 of reaction sequence 1.
(5) From the product of step 3: D-Ribulose 5-phosphate <=> D-Ribose 5-phosphate. Reaction R01056 (rpiB), as in step 5 of reaction sequence 1.
(6) D-Ribose 5-phosphate + D-Xylulose 5-phosphate <=> Sedoheptulose 7-phosphate + D-Glyceraldehyde 3-phosphate. Reaction R01641 (tkt), as in step 3 of reaction sequence 1.
(7) Sedoheptulose 7-phosphate + D-Glyceraldehyde 3-phosphate <=> D-Erythrose 4-phosphate + D-Fructose 6-phosphate. Reaction R08575 (FE773_04505), as in step 2 of reaction sequence 1.
(8) D-Erythrose 4-phosphate + D-Xylulose 5-phosphate <=> D-Fructose 6-phosphate + D-Glyceraldehyde 3-phosphate. Reaction R01067 (tkt), as in step 1 of reaction sequence 1.
(9) D-Fructose 6-phosphate <=> alpha-D-Glucose 6-phosphate. alpha-D-Glucose 6-phosphate <=> D-Fructose 6-phosphate (R13199, EC 5.3.1.9). Catalysed by glucose-6-phosphate isomerase: FE773_06010.
(10) alpha-D-Glucose 6-phosphate <=> beta-D-Glucose 6-phosphate (R02739, EC 5.3.1.9). Catalysed by glucose-6-phosphate isomerase: FE773_06010.

Reaction sequence 3 (genes listed for only part of it):
(1) D-Ribulose 5-phosphate + Formaldehyde <=> D-arabino-Hex-3-ulose 6-phosphate. Reaction R05338. No gene is listed for this step.
(2) D-arabino-Hex-3-ulose 6-phosphate <=> D-Fructose 6-phosphate. Reaction R05339. No gene is listed for this step.
(3) D-Fructose 6-phosphate => D-Fructose 1,6-bisphosphate. ATP + D-Fructose 6-phosphate <=> ADP + D-Fructose 1,6-bisphosphate (R00756, EC 2.7.1.11). Catalysed by 6-phosphofructokinase 1: FE773_06015.
(4) D-Fructose 1,6-bisphosphate <=> D-Glyceraldehyde 3-phosphate. D-Fructose 1,6-bisphosphate <=> Glycerone phosphate + D-Glyceraldehyde 3-phosphate (R01068, EC 4.1.2.13). Catalysed by fructose-bisphosphate aldolase, class II: fbaA (FE773_03680).

Further reactions:
D-Ribose 5-phosphate <=> 5-Phospho-alpha-D-ribose 1-diphosphate. ATP + D-Ribose 5-phosphate <=> AMP + 5-Phospho-alpha-D-ribose 1-diphosphate (R01049, EC 2.7.6.1). Catalysed by ribose-phosphate pyrophosphokinase: FE773_04325.
D-Fructose 1,6-bisphosphate => D-Fructose 6-phosphate. D-Fructose 1,6-bisphosphate + H2O <=> D-Fructose 6-phosphate + Orthophosphate (R00762, EC 3.1.3.11). Catalysed by fructose-1,6-bisphosphatase I: FE773_05110.
alpha-D-Glucose 6-phosphate <=> beta-D-Fructose 6-phosphate (R02740, EC 5.3.1.9). Catalysed by glucose-6-phosphate isomerase: FE773_06010.
alpha-D-Ribose 1-phosphate <=> D-Ribose 5-phosphate (R01057, EC 5.4.2.2). Catalysed by phosphomannomutase / phosphoglucomutase: FE773_05130.

This pathway is Pentose phosphate pathway - Caminibacter mediatlanticus.
KEGG pathway cmed00030
Class: Metabolism > Carbohydrate metabolism

The pentose phosphate pathway is a process of glucose turnover that produces NADPH as reducing equivalents and pentoses as essential parts of nucleotides. There are two different phases in the pathway. One is irreversible oxidative phase in which glucose-6P is converted to ribulose-5P by oxidative decarboxylation, and NADPH is generated. The other is reversible non-oxidative phase in which phosphorylated sugars are interconverted to generate xylulose-5P, ribulose-5P, and ribose-5P. Phosphoribosyl pyrophosphate (PRPP) formed from ribose-5P is an activated compound used in the biosynthesis of histidine and purine/pyrimidine nucleotides. This pathway map also shows the Entner-Doudoroff pathway where 6-P-gluconate is dehydrated and then cleaved into pyruvate and glyceraldehyde-3P.

Modules complete in this genome:
PRPP biosynthesis, ribose-5P => PRPP (M00005)
Pentose phosphate pathway, non-oxidative phase, fructose-6P => ribose-5P (M00007)
